One subsystem of AGORA2 Achromobacter xylosoxidans ERR2221245, a genome-scale metabolic model of Achromobacter xylosoxidans ERR2221245, version 2.01: 6 reactions and 11 genes.

- ATP + GTP + H2O + sulfate => 5-adenylyl sulfate(2-) + GDP + phosphate + Diphosphate in the cytosol. Sulfate adenyltransferase (EC 2.7.7.4), encoded by ERR2221245.contigs.RAST.CDS.5036 and ERR2221245.contigs.RAST.CDS.5037.
- 3 H2O + Hydrogen sulfide + 3 NADP+ <=> 5 H+ + 3 NADPH + Sulfite in the cytosol. sulfite reductase (NADPH2) (EC 1.8.2.2), encoded by ERR2221245.contigs.RAST.CDS.3227 and unknown gene.
- 2-Oxoglutarate + O2 + Taurine => Aminoacetaldehyde + CO2 + H+ + Sulfite + Succinate in the cytosol. Taurine dioxygenase (EC 1.14.11.17), encoded by ERR2221245.contigs.RAST.CDS.2315 or ERR2221245.contigs.RAST.CDS.351.
- Reduced FMN + O2 + Taurine => Aminoacetaldehyde + FMN + H2O + H+ + Sulfite in the cytosol. FMN-dependent monooxygenase taurine, encoded by ERR2221245.contigs.RAST.CDS.3920.
- H2O + Phosphoadenosine phosphosulfate + Reduced thioredoxin => AMP + 2 H+ + phosphate + Sulfite + Oxidized thioredoxin in the cytosol. AMP,sulfite:thioredoxin-disulfide oxidoreductase(adenosine-5-phosphosulfate-forming) (EC 1.8.4.10), encoded by ERR2221245.contigs.RAST.CDS.5035 and ERR2221245.contigs.RAST.CDS.5035.
- H+ + NADPH + Oxidized thioredoxin <=> NADP+ + Reduced thioredoxin in the cytosol. Thioredoxin reductase (EC 1.8.1.9), encoded by ERR2221245.contigs.RAST.CDS.689 or ERR2221245.contigs.RAST.CDS.4634 or ERR2221245.contigs.RAST.CDS.3871 or ERR2221245.contigs.RAST.CDS.5368.

Genes: ERR2221245.contigs.RAST.CDS.5035, ERR2221245.contigs.RAST.CDS.5036, ERR2221245.contigs.RAST.CDS.5037, ERR2221245.contigs.RAST.CDS.3227, ERR2221245.contigs.RAST.CDS.2315, ERR2221245.contigs.RAST.CDS.351, ERR2221245.contigs.RAST.CDS.3920, ERR2221245.contigs.RAST.CDS.689, ERR2221245.contigs.RAST.CDS.4634, ERR2221245.contigs.RAST.CDS.3871, ERR2221245.contigs.RAST.CDS.5368

Subsystem: Sulfur metabolism